Type V secretion system in Musicola paradisiaca Ech703

Genome GCF_000023545.1 (Gammaproteobacteria); 2 of 4 orthologous groups present.

- FhaC, Two-partner (type Vb) secretion system  protein, HlyB/FhaC/ShlB/HecB family (COG2831): DD703_RS09995 (WP_015853701.1, 549 aa)
- TamB, Autotransporter translocation and assembly protein TamB (COG2911): DD703_RS04115 (WP_012764451.1, 1249 aa)
Not found in this genome: Hia (COG5295), EstA (COG5571)
